Organism: Mus musculus
Source: TargetScanHuman 8.0
Method: default predictions from seed matches in 3' UTRs; a lower score predicts stronger repression; sites lie in this species' sequence aligned to the human 3' UTR, and genes are matched by the human symbol

Cumulative weighted context++ score -0.4 or lower (20):
- Dennd4c (DENN domain containing 4C)
- Tpm3 (tropomyosin 3, gamma)
- Evx2 (even-skipped homeobox 2)
- Chek2 (checkpoint kinase 2)
- Ttpa (tocopherol (alpha) transfer protein)
- Lmo4 (LIM domain only 4)
- Mix23 (mitochondrial matrix import factor 23)
- Itm2b (integral membrane protein 2B)
- Asf1b (anti-silencing function 1B histone chaperone)
- KIAA2022
- Tmem41b (transmembrane protein 41B)
- Nuak2 (NUAK family, SNF1-like kinase, 2)
- Tsc22d3 (TSC22 domain family, member 3)
- Gigyf2 (GRB10 interacting GYF protein 2)
- DKFZP779J2370
- PBOV1
- Mab21l1 (mab-21-like 1)
- Igfbp5 (insulin-like growth factor binding protein 5)
- Vapb (vesicle-associated membrane protein, associated protein B and C)
- Tmem121 (transmembrane protein 121)

Score from -0.4 to -0.2 (84):
Kras, Abl2, Trpc5, Maf, Cdh5, Mcf2, Scaf8, Rnf122, Zfp148, Fgf7, ZNF275, Cbfb, Csnk1g3, Npr3, Smndc1, Ahcyl1, Sinhcaf, Usp45, Sit1, Slc30a8, Thy1, Ttll3, Zfp91, Stox2, Crebzf,
Cnnm3, Dcakd, Tardbp, Mrtfb, Msi2, Itga6, Phactr4, Zc3h15, Grhl2, Ube2e3, Necap1, ARPC4-TTLL3, Aff1, Slc38a2, Map3k7, Bmp5, Srsf11, Nova2, Egln1, Abhd17b, Rbm27, Scamp4, Brd2, Arhgap26, Thra,
Myo6, Ppp1r27, Rbm24, Kcnd1, Psme4, Marcks, Add3, Dock2, Phf6, Gli3, Bnipl, Bbc3, Tmem33, Nrg2, Fbxo46, Slc16a2, Esrrg, Tram2, Prkce, Cox17, Brwd3, Col25a1, Mapk7, Snx30, Ccn2,
Ranbp10, Lasp1, Marchf3, Atp6v1a, Scn2b, Mogs, Mtarc1, Larp4, Mettl23

Score weaker than -0.2, or not scored (228):
Aldoa, A1cf, Mboat2, Slc35a4, Tsku, Strip1, Bsn, Bcl2, Tubgcp6, Hgs, Creld1, Limk1, pc, Hdac7, Larp1, Cnnm2, Atp10a, Slc4a8, Slc39a2, Prpf19, Gid8, Sack1g, Slc12a6, Strn3, Virma,
Col5a3, Fam13a, C10orf76, Far1, Hipk2, Phtf2, Kcnk10, Ptbp3, Htr2a, Enox2, Smarcd2, Hk2, Kmt2d, Kcnh8, Fgf1, Trappc8, Clasp2, Epor, Gxylt2, Tnrc6c, Kat7, Cacna1a, Akap13, Zbtb20, Rassf6,
Sox6, Slc38a9, Dnaaf19, Rasal2, Ptgs2, Slc37a2, Otud4, Syt3, Asap3, Svop, Rnf152, Ndufb9, Svep1, Sema4d, Dlk1, Neurl1a, Mapk4, Klc2, Sec62, Sh3pxd2a, Map1b, Paqr3, Habp2, Ttyh3, C6orf62,
Dlg3, Itga11, Mipol1, Zfp618, Kcmf1, Eif5, Upf2, Calcoco1, Dip2b, Atp8a2, Pgk1, Tert, Sorcs1, Ctdspl2, Itgb1bp1, Colec10, Usp42, Zbtb44, Etv6, Nrg1, Nt5c1a, Aldh1l1, Mrc2, Selenoi, Snx27,
Gcnt1, Col5a2, Ankfy1, Coro2b, Cpeb2, Erbb4, Igf1r, Dtnb, St3gal2, Psd3, Mpst, Myo18a, Gxylt1, Kcnc1, Ctnnd1, Fam168a, Ndfip1, Hspa4l, Ap2b1, Blmh, Urm1, Fchsd2, Ammecr1, Ash1l, Fras1,
Fndc3b, Qki, Ppm1e, Plxna2, Asxl2, Lpar2, Tcf20, Ctbp2, Tshr, Slu7, Mllt3, Fign, Nova1, Mapkapk3, Wdr37, Olfm2, Rsrc2, Frmd5, Itgb8, Dnajb1, Phldb1, Bcorl1, Pax5, Sp2, Trps1,
Lancl3, Erbb3, Rab7, Lifr, Mpped1, Yif1b, Rsf1, Tigd5, Dele1, Slc35b2, Miga2, Fads6, Calm1, Gabarapl1, Oser1, Fosl2, Nlrp1a, Rmnd5a, Snd1, Cachd1, Htr2c, Msl1, Vwa1, Ago1, Tapbp,
Gns, Asb6, Fgf9, Pdk3, Sox5, Guf1, ZNF395, Sobp, Xpo5, Arl6, Sidt1, Mex3b, Ptpn4, ZNF236, Pstpip1, Cbx5, Mybl2, Ddx6, St8sia4, Tanc2, Polr3h, Dst, Kdm2a, Exoc6b, Plpp3,
Svil, Ino80d, Nek9, Six4, Rer1, Vash1, Nfatc1, Numb, Bcl2l13, Megf9, USP6, Znfx1, Fndc5, Fscn1, Reep3, Dyrk1b, Naa25, Pdgfra, Dnmt3a, Tenm4, Dynll2, Bmpr2, Arhgef40, Igf2r, Vmp1,
Atg2b, Kcnb1, Chd6

microRNA family: miR-143-3p (seed GAGAUGA)
Members: mmu-miR-143-3p UGAGAUGAAGCACUGUAGCUC
